Organism: Sorghum bicolor
Source: MapMan bin assignment (PLAZA 5.0)

Genes assigned to this bin (1):
- LOC8069652 (ABC transporter G family member 14)

MapMan bin: Phytohormone action > cytokinin > transport > cytokinin transporter (ABCG14)
Identifier: 11.4.4.1
Parent bin: Phytohormone action > cytokinin > transport
